A KEGG organism pathway
Organism: Glycocaulis abyssi (Prokaryotes > Bacteria > Alphaproteobacteria > Glycocaulis)
Genes are placed on KEGG's reference pathway by orthology. The organism may not use every step.
Only part of this genome's gene assignments is listed here.

Reaction sequence 1 (genes listed for only part of it):
1) L-Glutamate => L-Glutamyl 5-phosphate. ATP + L-Glutamate <=> ADP + L-Glutamyl 5-phosphate (R00239, EC 2.7.2.11). Catalysed by glutamate 5-kinase: proB (AB6B38_12610).
2) L-Glutamyl 5-phosphate => L-Glutamate 5-semialdehyde. Reaction R03313.
3) L-Glutamate 5-semialdehyde <=> (S)-1-Pyrroline-5-carboxylate. L-Glutamate 5-semialdehyde <=> (S)-1-Pyrroline-5-carboxylate + H2O (R03314). Non-enzymatic.
4) (S)-1-Pyrroline-5-carboxylate <=> L-Proline. L-Proline + NADP+ <=> (S)-1-Pyrroline-5-carboxylate + NADPH + H+ (R01251, EC 1.5.1.2). Catalysed by pyrroline-5-carboxylate reductase: proC (AB6B38_13490).

Reaction sequence 2:
1) L-Proline => (S)-1-Pyrroline-5-carboxylate. L-Proline + Quinone <=> (S)-1-Pyrroline-5-carboxylate + Hydroquinone (R01253, EC 1.5.5.2). Catalysed by RHH-type transcriptional regulator, proline utilization regulon repressor / proline dehydrogenase / delta 1-pyrroline-5-carboxylate dehydrogenase: putA (AB6B38_13795).
2) (S)-1-Pyrroline-5-carboxylate <=> L-Glutamate 5-semialdehyde. L-Glutamate 5-semialdehyde <=> (S)-1-Pyrroline-5-carboxylate + H2O (R03314). Non-enzymatic.
3) L-Glutamate 5-semialdehyde => L-Glutamate. L-Glutamate 5-semialdehyde + NADP+ + H2O <=> L-Glutamate + NADPH + H+ (R13148, EC 1.2.1.88). Catalysed by RHH-type transcriptional regulator, proline utilization regulon repressor / proline dehydrogenase / delta 1-pyrroline-5-carboxylate dehydrogenase: putA.

Further reactions:
- N2-Succinyl-L-arginine => N2-Succinyl-L-ornithine. N2-Succinyl-L-arginine + 2 H2O <=> N2-Succinyl-L-ornithine + CO2 + 2 Ammonia (R04189, EC 3.5.3.23). Catalysed by succinylarginine dihydrolase: astB (AB6B38_05925).
- N-Succinyl-L-glutamate 5-semialdehyde => N-Succinyl-L-glutamate. N-Succinyl-L-glutamate 5-semialdehyde + NAD+ + H2O <=> N-Succinyl-L-glutamate + NADH + H+ (R05049, EC 1.2.1.71). Catalysed by succinylglutamic semialdehyde dehydrogenase: astD (AB6B38_05930).
- (S)-1-Pyrroline-5-carboxylate <=> L-Proline. L-Proline + NAD+ <=> (S)-1-Pyrroline-5-carboxylate + NADH + H+ (R01248, EC 1.5.1.2). Catalysed by pyrroline-5-carboxylate reductase: proC.
- N-Carbamoylputrescine => Putrescine. N-Carbamoylputrescine + H2O <=> Putrescine + CO2 + Ammonia (R01152, EC 3.5.1.53). Catalysed by N-carbamoylputrescine amidase: aguB (AB6B38_08840).
- L-Glutamate 5-semialdehyde => L-Glutamate. L-Glutamate 5-semialdehyde + NAD+ + H2O <=> L-Glutamate + NADH + H+ (R00245, EC 1.2.1.88). Catalysed by RHH-type transcriptional regulator, proline utilization regulon repressor / proline dehydrogenase / delta 1-pyrroline-5-carboxylate dehydrogenase: putA.
- (S)-1-Pyrroline-5-carboxylate => L-Glutamate. (S)-1-Pyrroline-5-carboxylate + NAD+ + 2 H2O <=> L-Glutamate + NADH + H+ (R00707, EC 1.2.1.88). Catalysed by RHH-type transcriptional regulator, proline utilization regulon repressor / proline dehydrogenase / delta 1-pyrroline-5-carboxylate dehydrogenase: putA.
- L-1-Pyrroline-3-hydroxy-5-carboxylate => Hydroxyproline. Hydroxyproline + NAD+ <=> L-1-Pyrroline-3-hydroxy-5-carboxylate + NADH + H+ (R03291, EC 1.5.1.2). Catalysed by pyrroline-5-carboxylate reductase: proC.
- L-1-Pyrroline-3-hydroxy-5-carboxylate => Hydroxyproline. Hydroxyproline + NADP+ <=> L-1-Pyrroline-3-hydroxy-5-carboxylate + NADPH + H+ (R03293, EC 1.5.1.2). Catalysed by pyrroline-5-carboxylate reductase: proC.
- L-4-Hydroxyglutamate semialdehyde => L-erythro-4-Hydroxyglutamate. L-erythro-4-Hydroxyglutamate + NADH + H+ <=> L-4-Hydroxyglutamate semialdehyde + NAD+ + H2O (R05051, EC 1.2.1.88). Catalysed by RHH-type transcriptional regulator, proline utilization regulon repressor / proline dehydrogenase / delta 1-pyrroline-5-carboxylate dehydrogenase: putA.
- L-1-Pyrroline-3-hydroxy-5-carboxylate => L-erythro-4-Hydroxyglutamate. L-1-Pyrroline-3-hydroxy-5-carboxylate + NAD+ + 2 H2O <=> L-erythro-4-Hydroxyglutamate + NADH + H+ (R04444, EC 1.2.1.88). Catalysed by RHH-type transcriptional regulator, proline utilization regulon repressor / proline dehydrogenase / delta 1-pyrroline-5-carboxylate dehydrogenase: putA.
- L-1-Pyrroline-3-hydroxy-5-carboxylate => L-erythro-4-Hydroxyglutamate. L-1-Pyrroline-3-hydroxy-5-carboxylate + NADP+ + 2 H2O <=> L-erythro-4-Hydroxyglutamate + NADPH + H+ (R04445, EC 1.2.1.88). Catalysed by RHH-type transcriptional regulator, proline utilization regulon repressor / proline dehydrogenase / delta 1-pyrroline-5-carboxylate dehydrogenase: putA.

This pathway is Arginine and proline metabolism - Glycocaulis abyssi.
KEGG pathway gaby00330
Class: Metabolism > Amino acid metabolism

Modules complete in this genome:
- Proline biosynthesis, glutamate => proline (M00015)
- Proline degradation, proline => glutamate (M00970)
